A KEGG organism pathway
Organism: Acinetobacter chinensis (Prokaryotes > Bacteria > other Gammaproteobacteria > Acinetobacter)
The steps and any description are KEGG's general ones. This genome's genes are matched to them by orthology.

Reaction sequence 1
(1) Oxaloacetate + Propanoyl-CoA <=> 2-Methylcitrate. 2-Methylcitrate + CoA <=> Propanoyl-CoA + Oxaloacetate + H2O (R00931, EC 2.3.3.5). Catalysed by 2-methylcitrate synthase: CDG60_08490.
(2) 2-Methylcitrate => 2-Methyl-trans-aconitate. 2-Methylcitrate <=> 2-Methyl-trans-aconitate + H2O (R11263, EC 4.2.1.117). Catalysed by 2-methylcitrate dehydratase (2-methyl-trans-aconitate forming): acnD (CDG60_14660).
(3) 2-Methyl-trans-aconitate <=> (Z)-But-2-ene-1,2,3-tricarboxylate (R11264, EC 5.3.3.-). Catalysed by 2-methylaconitate isomerase: prpF (CDG60_13895).
(4) (Z)-But-2-ene-1,2,3-tricarboxylate <=> (2S,3R)-3-Hydroxybutane-1,2,3-tricarboxylate. (2S,3R)-3-Hydroxybutane-1,2,3-tricarboxylate <=> (Z)-But-2-ene-1,2,3-tricarboxylate + H2O (R04425, EC 4.2.1.99). Catalysed by aconitate hydratase 2 / 2-methylisocitrate dehydratase: CDG60_07570.
(5) (2S,3R)-3-Hydroxybutane-1,2,3-tricarboxylate <=> Succinate. (2S,3R)-3-Hydroxybutane-1,2,3-tricarboxylate <=> Pyruvate + Succinate (R00409, EC 4.1.3.30). Catalysed by isocitrate/methylisocitrate lyase: CDG60_12785; methylisocitrate lyase: CDG60_08485.
(6) Succinate => Fumarate. Quinone + Succinate <=> Hydroquinone + Fumarate (R02164, EC 1.3.5.1). Catalysed by succinate dehydrogenase flavoprotein subunit: CDG60_05590; succinate dehydrogenase iron-sulfur subunit: CDG60_05595; succinate dehydrogenase cytochrome b subunit: sdhC (CDG60_05580); succinate dehydrogenase membrane anchor subunit: sdhD (CDG60_05585).
(7) Fumarate => (S)-Malate. (S)-Malate <=> Fumarate + H2O (R01082, EC 4.2.1.2). Catalysed by fumarate hydratase, class I: CDG60_15570; fumarate hydratase, class II: fumC (CDG60_09515).
(8) (S)-Malate => Oxaloacetate. (S)-Malate + NAD+ <=> Oxaloacetate + NADH + H+ (R00342, EC 1.1.1.37). Catalysed by malate dehydrogenase: CDG60_15480. Alternatively: (S)-Malate + Quinone <=> Oxaloacetate + Hydroquinone (R00361, EC 1.1.5.4). Catalysed by malate dehydrogenase (quinone): mqo (CDG60_07590).

Further reactions
- Propenoyl-CoA <=> 3-Hydroxypropionyl-CoA. 3-Hydroxypropionyl-CoA <=> Propenoyl-CoA + H2O (R03045, EC 4.2.1.17). Catalysed by 3-hydroxyacyl-CoA dehydrogenase / enoyl-CoA hydratase / 3-hydroxybutyryl-CoA epimerase: CDG60_04295; 3-hydroxyacyl-CoA dehydrogenase / enoyl-CoA hydratase / 3-hydroxybutyryl-CoA epimerase / enoyl-CoA isomerase: fadB (CDG60_02360).
- Propanoyl-CoA <=> Propionyladenylate. Propionyladenylate + CoA <=> AMP + Propanoyl-CoA (R00926, EC 6.2.1.1). Catalysed by acetyl-CoA synthetase: CDG60_07410, acs (CDG60_17245).
- Propionyladenylate <=> Propanoate. ATP + Propanoate <=> Diphosphate + Propionyladenylate (R01354, EC 6.2.1.1). Catalysed by acetyl-CoA synthetase: CDG60_07410, acs.
- Propanoyl phosphate <=> Propanoyl-CoA. Propanoyl-CoA + Orthophosphate <=> Propanoyl phosphate + CoA (R00921, EC 2.3.1.8). Catalysed by phosphate acetyltransferase: CDG60_15555.
- Enzyme N6-(dihydrolipoyl)lysine => Enzyme N6-(lipoyl)lysine. Enzyme N6-(dihydrolipoyl)lysine + NAD+ <=> Enzyme N6-(lipoyl)lysine + NADH + H+ (R07618, EC 1.8.1.4). Catalysed by dihydrolipoyl dehydrogenase: lpdA (CDG60_05610), CDG60_15405.
- Propanoate <=> Propanoyl phosphate. ATP + Propanoate <=> ADP + Propanoyl phosphate (R01353, EC 2.7.2.1). Catalysed by acetate kinase: CDG60_15550.
- Acetyl-CoA => Malonyl-CoA. ATP + Acetyl-CoA + HCO3- <=> ADP + Orthophosphate + Malonyl-CoA (R00742, EC 6.4.1.2). Catalysed by acetyl-CoA carboxylase, biotin carboxylase subunit: accC (CDG60_08880); acetyl-CoA carboxylase carboxyl transferase subunit alpha: CDG60_14945; acetyl-CoA carboxylase carboxyl transferase subunit beta: CDG60_04030; acetyl-CoA carboxylase biotin carboxyl carrier protein: CDG60_08885.
- Succinate <=> Succinyl-CoA. ATP + Succinate + CoA <=> ADP + Orthophosphate + Succinyl-CoA (R00405, EC 6.2.1.5). Catalysed by succinyl-CoA synthetase alpha subunit: CDG60_05620; succinyl-CoA synthetase beta subunit: CDG60_05615.

The pathway described above: Propanoate metabolism - Acinetobacter chinensis
KEGG pathway achi00640
Class: Metabolism > Carbohydrate metabolism

Modules complete in this genome
- Methylcitrate cycle (M00982)
